Organism: Daphnia pulex. Proteins placed by automatic annotation (unreviewed entries).

Sub-pathway: CTP from UDP
Step 2 of 2: CTP synthase (glutamine hydrolyzing) (EC 6.3.4.2). Genes: DAPPUDRAFT_306334 (E9GWX3), EOG090X04HX (A0A4Y7MPT1)
  UTP + L-glutamine + ATP + H2O = CTP + L-glutamate + ADP + phosphate + 2 H(+) [RHEA:26426]

Not placed at a step:
Other members. Genes: EOG090X04HX (A0A4Y7MVW8)

Pathway: CTP biosynthesis via de novo pathway (pyrimidine metabolism) in Daphnia pulex.
